Gut microbiome atlas model msp_1546: Valine, leucine and isoleucine degradation
Organism: Muribaculaceae bacterium sp4 (metagenomic species pangenome msp_1546)
8 reactions.
The model file names no subsystems; reactions are grouped by the subsystem or pathway that their identifiers have in BiGG, VMH, KEGG or MetaCyc, so a group may be only a fragment of its pathway.

1. (R)-2-Methyl-3-oxopropanoyl-CoA CoA-carbonylmutase (rxn00602), EC 5.4.99.2
   L-methylmalonyl-CoA <-> Succinyl-CoA  (cytosol)

2. L-Leucine:2-oxoglutarate aminotransferase (rxn00806), EC 2.6.1.42, 2.6.1.6, 2.6.1.67
   2-Oxoglutarate + L-Leucine <-> L-Glutamate + 4MOP  (cytosol)

3. L-Valine:2-oxoglutarate aminotransferase (rxn00903), EC 2.6.1.42, 2.6.1.6
   2-Oxoglutarate + L-Valine <-> L-Glutamate + 3-Methyl-2-oxobutanoate  (cytosol)

4. L-Isoleucine:2-oxoglutarate aminotransferase (rxn01575), EC 2.6.1.42
   2-Oxoglutarate + L-Isoleucine <-> L-Glutamate + 3MOP  (cytosol)

5. Propanoyl-CoA:carbon-dioxide ligase (ADP-forming) (rxn01355), EC 6.4.1.3
   ATP + Propionyl-CoA + H2CO3 -> ADP + Phosphate + H+ + D-methylmalonyl-CoA  (cytosol)

6. (R)-2-Methyl-3-oxopropanoyl-CoA 2-epimerase (rxn01996), EC 5.1.99.1
   L-methylmalonyl-CoA <-> D-methylmalonyl-CoA  (cytosol)

7. 3-Methylbutanoyl-CoA:(acceptor) 2,3-oxidoreductase (rxn02866), EC 1.3.99.3, 1.3.99.10
   FADH2 + Dimethylacryloyl-CoA -> FAD + Isovaleryl-CoA  (cytosol)

8. 3-Methylcrotonoyl-CoA:carbon-dioxide ligase (ADP-forming) (rxn02889), EC 6.4.1.4
   ATP + H2CO3 + Dimethylacryloyl-CoA <-> ADP + Phosphate + H+ + 3-Methylglutaconyl-CoA  (cytosol)